Pathway: Fatty acid degradation - Streptococcus nidrosiense
KEGG pathway snid00071
Organism: Streptococcus nidrosiense (Prokaryotes > Bacteria > Bacilli > Streptococcus)
Projected from a reference pathway through KEGG orthologs, so not all of it need apply to this organism.
Only part of this genome's gene assignments is listed here.
Class: Metabolism > Lipid metabolism

## Reactions
Primary alcohol <=> Aldehyde. Primary alcohol + NAD+ <=> Aldehyde + NADH + H+ (R00623, EC 1.1.1.1). Catalysed by acetaldehyde dehydrogenase / alcohol dehydrogenase: adhE (AAFQ93_02570); alcohol dehydrogenase, propanol-preferring: adhP (AAFQ93_03070).
